RNA processing > organelle machinery > pre-mRNA splicing > mitochondrial RNA splicing > group-II intron splicing
Carica papaya, MapMan bin assignment (PLAZA 5.0)

Identifier: 16.11.4.2.1
Parent bin: RNA processing > organelle machinery > pre-mRNA splicing > mitochondrial RNA splicing
Child terms with annotated genes: RNA processing > organelle machinery > pre-mRNA splicing > mitochondrial RNA splicing > group-II intron splicing > splicing factor (MISF26) (1); RNA processing > organelle machinery > pre-mRNA splicing > mitochondrial RNA splicing > group-II intron splicing > splicing factor (MISF68) (1); RNA processing > organelle machinery > pre-mRNA splicing > mitochondrial RNA splicing > group-II intron splicing > splicing factor (MISF74) (1); RNA processing > organelle machinery > pre-mRNA splicing > mitochondrial RNA splicing > group-II intron splicing > type-I splicing factor (nMAT1/2) (3); RNA processing > organelle machinery > pre-mRNA splicing > mitochondrial RNA splicing > group-II intron splicing > type-II splicing factor (nMAT3/4) (2); RNA processing > organelle machinery > pre-mRNA splicing > mitochondrial RNA splicing > group-II intron splicing > RNA helicase (PMH) (1); RNA processing > organelle machinery > pre-mRNA splicing > mitochondrial RNA splicing > group-II intron splicing > splicing factor (mTERF) (1); RNA processing > organelle machinery > pre-mRNA splicing > mitochondrial RNA splicing > group-II intron splicing > trans-splicing factor (OTP43) (1); RNA processing > organelle machinery > pre-mRNA splicing > mitochondrial RNA splicing > group-II intron splicing > splicing factor (WTF9) (1); RNA processing > organelle machinery > pre-mRNA splicing > mitochondrial RNA splicing > group-II intron splicing > splicing factor (mCSF) (2); RNA processing > organelle machinery > pre-mRNA splicing > mitochondrial RNA splicing > group-II intron splicing > splicing factor (mPTH) (1)

RNA processing > organelle machinery > pre-mRNA splicing > mitochondrial RNA splicing > group-II intron splicing > splicing factor (MISF26) (1):
- Cpa.g.sc116.47

RNA processing > organelle machinery > pre-mRNA splicing > mitochondrial RNA splicing > group-II intron splicing > splicing factor (MISF68) (1):
- Cpa.g.sc68.20

RNA processing > organelle machinery > pre-mRNA splicing > mitochondrial RNA splicing > group-II intron splicing > splicing factor (MISF74) (1):
- Cpa.g.sc193.15

RNA processing > organelle machinery > pre-mRNA splicing > mitochondrial RNA splicing > group-II intron splicing > type-I splicing factor (nMAT1/2) (3):
- Cpa.g.sc29.6
- Cpa.g.sc166.11
- Cpa.g.sc166.10

RNA processing > organelle machinery > pre-mRNA splicing > mitochondrial RNA splicing > group-II intron splicing > type-II splicing factor (nMAT3/4) (2):
Cpa.g.sc161.31, Cpa.g.sc42.164

RNA processing > organelle machinery > pre-mRNA splicing > mitochondrial RNA splicing > group-II intron splicing > RNA helicase (PMH) (1):
- Cpa.g.sc8.303

RNA processing > organelle machinery > pre-mRNA splicing > mitochondrial RNA splicing > group-II intron splicing > splicing factor (mTERF) (1):
Cpa.g.sc151.12

RNA processing > organelle machinery > pre-mRNA splicing > mitochondrial RNA splicing > group-II intron splicing > trans-splicing factor (OTP43) (1):
- Cpa.g.c28389.1

RNA processing > organelle machinery > pre-mRNA splicing > mitochondrial RNA splicing > group-II intron splicing > splicing factor (WTF9) (1):
- Cpa.g.sc53.103

RNA processing > organelle machinery > pre-mRNA splicing > mitochondrial RNA splicing > group-II intron splicing > splicing factor (mCSF) (2):
- Cpa.g.sc18.168
- Cpa.g.sc97.16

RNA processing > organelle machinery > pre-mRNA splicing > mitochondrial RNA splicing > group-II intron splicing > splicing factor (mPTH) (1):
Cpa.g.sc8.104
